# Ribosome - Superficieibacter sp. HKU1
KEGG pathway supe03010
Organism: Superficieibacter sp. HKU1 (Prokaryotes > Bacteria > Enterobacteria > Superficieibacter)
The steps and any description are KEGG's general ones. This genome's genes are matched to them by orthology.
Class: Genetic Information Processing > Translation

## Genes
  P0H77_02615: 16S ribosomal RNA [K01977]
  P0H77_05215: 16S ribosomal RNA [K01977]
  P0H77_16140: 16S ribosomal RNA [K01977]
  P0H77_21450: 16S ribosomal RNA [K01977]
  P0H77_21655: 16S ribosomal RNA [K01977]
  P0H77_22165: 16S ribosomal RNA [K01977]
  P0H77_22930: 16S ribosomal RNA [K01977]
  P0H77_02625: 23S ribosomal RNA [K01980]
  P0H77_05225: 23S ribosomal RNA [K01980]
  P0H77_16125: 23S ribosomal RNA [K01980]
  P0H77_21435: 23S ribosomal RNA [K01980]
  P0H77_21645: 23S ribosomal RNA [K01980]
  P0H77_22150: 23S ribosomal RNA [K01980]
  P0H77_22920: 23S ribosomal RNA [K01980]
  rrf (P0H77_02630): 5S ribosomal RNA [K01985]
  rrf (P0H77_02640): 5S ribosomal RNA [K01985]
  rrf (P0H77_05230): 5S ribosomal RNA [K01985]
  rrf (P0H77_16120): 5S ribosomal RNA [K01985]
  rrf (P0H77_21430): 5S ribosomal RNA [K01985]
  rrf (P0H77_21640): 5S ribosomal RNA [K01985]
  rrf (P0H77_22145): 5S ribosomal RNA [K01985]
  rrf (P0H77_22915): 5S ribosomal RNA [K01985]
  rpsA (P0H77_08660): 30S ribosomal protein S1 [K02945]
  rpsB (P0H77_05050): 30S ribosomal protein S2 [K02967]
  rpsC (P0H77_02430): 30S ribosomal protein S3 [K02982]
  rpsD (P0H77_02520): 30S ribosomal protein S4 [K02986]
  rpsE (P0H77_02485): 30S ribosomal protein S5 [K02988]
  rpsF (P0H77_20450): 30S ribosomal protein S6 [K02990]
  rpsG (P0H77_02365): 30S ribosomal protein S7 [K02992]
  rpsH (P0H77_02470): 30S ribosomal protein S8 [K02994]
  rpsI (P0H77_02865): 30S ribosomal protein S9 [K02996]
  rpsJ (P0H77_02395): 30S ribosomal protein S10 [K02946]
  rpsK (P0H77_02515): 30S ribosomal protein S11 [K02948]
  rpsL (P0H77_02360): 30S ribosomal protein S12 [K02950]
  rpsM (P0H77_02510): 30S ribosomal protein S13 [K02952]
  rpsN (P0H77_02465): 30S ribosomal protein S14 [K02954]
  rpsO (P0H77_20015): 30S ribosomal protein S15 [K02956]
  rpsP (P0H77_16220): 30S ribosomal protein S16 [K02959]
  rpsQ (P0H77_02445): 30S ribosomal protein S17 [K02961]
  rpsR (P0H77_20440): 30S ribosomal protein S18 [K02963]
  rpsS (P0H77_02420): 30S ribosomal protein S19 [K02965]
  rpsT (P0H77_04260): 30S ribosomal protein S20 [K02968]
  rpsU (P0H77_19250): 30S ribosomal protein S21 [K02970]
  rplA (P0H77_21580): 50S ribosomal protein L1 [K02863]
  rplB (P0H77_02415): 50S ribosomal protein L2 [K02886]
  rplC (P0H77_02400): 50S ribosomal protein L3 [K02906]
  rplD (P0H77_02405): 50S ribosomal protein L4 [K02926]
  rplE (P0H77_02460): 50S ribosomal protein L5 [K02931]
  rplF (P0H77_02475): 50S ribosomal protein L6 [K02933]
  rplI (P0H77_20435): 50S ribosomal protein L9 [K02939]
  rplJ (P0H77_21575): 50S ribosomal protein L10 [K02864]
  rplK (P0H77_21585): 50S ribosomal protein L11 [K02867]
  rplL (P0H77_21570): 50S ribosomal protein L7/L12 [K02935]
  rplM (P0H77_02860): 50S ribosomal protein L13 [K02871]
  rplN (P0H77_02450): 50S ribosomal protein L14 [K02874]
  rplO (P0H77_02495): 50S ribosomal protein L15 [K02876]
  rplP (P0H77_02435): 50S ribosomal protein L16 [K02878]
  rplQ (P0H77_02530): 50S ribosomal protein L17 [K02879]
  rplR (P0H77_02480): 50S ribosomal protein L18 [K02881]
  rplS (P0H77_16205): 50S ribosomal protein L19 [K02884]
  rplT (P0H77_11995): 50S ribosomal protein L20 [K02887]
  rplU (P0H77_20180): 50S ribosomal protein L21 [K02888]
  rplV (P0H77_02425): 50S ribosomal protein L22 [K02890]
  rplW (P0H77_02410): 50S ribosomal protein L23 [K02892]
  rplX (P0H77_02455): 50S ribosomal protein L24 [K02895]
  rplY (P0H77_14545): 50S ribosomal protein L25 [K02897]
  rpmA (P0H77_20175): 50S ribosomal protein L27 [K02899]
  rpmB (P0H77_00855): 50S ribosomal protein L28 [K02902]
  rpmC (P0H77_02440): 50S ribosomal protein L29 [K02904]
  rpmD (P0H77_02490): 50S ribosomal protein L30 [K02907]
  P0H77_06235: type B 50S ribosomal protein L31 [K02909]
  rpmE (P0H77_22320): 50S ribosomal protein L31 [K02909]
  rpmF (P0H77_09435): 50S ribosomal protein L32 [K02911]
  rpmG (P0H77_00860): 50S ribosomal protein L33 [K02913]
  rpmH (P0H77_23155): 50S ribosomal protein L34 [K02914]
  rpmI (P0H77_12000): 50S ribosomal protein L35 [K02916]
  rpmJ (P0H77_02505): 50S ribosomal protein L36 [K02919]
  ykgO (P0H77_06240): type B 50S ribosomal protein L36 [K02919]
